# Predicted complex PEF1-RNF43
Organism: Homo sapiens
Complex Portal accession: CPX-23967

Components:
RNF43 (E3 ubiquitin-protein ligase RNF43, UniProt Q68DV7)
PEF1 (Peflin, UniProt Q9UBV8)

hu.MAP: huMAP3_13390.1
Evidence: machine learning method evidence used in automatic assertion (ECO:0008004)